One subsystem of EMBL GEMs Geodermatophilus ruber DSM 45317, a genome-scale metabolic model of Geodermatophilus ruber DSM 45317: 26 reactions and 32 genes.
The model file names no subsystems; reactions are grouped by the subsystem or pathway that their identifiers have in BiGG, VMH, KEGG or MetaCyc, so a group may be only a fragment of its pathway.

- ATP [cytosol] + H2O [cytosol] + Calcium [extracellular space] → ADP [cytosol] + Calcium [cytosol] + H+ [cytosol] + Phosphate [cytosol]. Calcium transport via ABC system (EC 3.6.3.8), encoded by WP_091324134.1.
- Formate [cytosol] + 3 H+ [cytosol] + Ubiquinone-8 [cytosol] → CO2 [cytosol] + Ubiquinol-8 [cytosol] + 2 H+ [extracellular space]. Formate dehydrogenase (quinone-8: 2 protons) (EC 1.2.2.1), encoded by WP_091322507.1.
- Ubiquinone-8 [cytosol] + D-Glucose [periplasm] + H2O [periplasm] → Ubiquinol-8 [cytosol] + D-Gluconate [periplasm] + H+ [periplasm]. Glucose dehydrogenase (ubiquinone-8 as acceptor) (periplasm), encoded by WP_091319769.1.
- 2 H+ [cytosol] + H2 [cytosol] + Ubiquinone-8 [cytosol] → Ubiquinol-8 [cytosol] + 2 H+ [extracellular space]. Hydrogenase (ubiquinone-8: 2 protons), encoded by WP_091324312.1 and WP_091324315.1.
- 2 H+ [cytosol] + H2 [cytosol] + Ubiquinone-8 [cytosol] → Ubiquinol-8 [cytosol] + 2 H+ [periplasm]. Hydrogenase (ubiquinone-8: 2 protons) (periplasm), encoded by WP_091324312.1 and WP_091324315.1.
- 2 H+ [cytosol] + H2 [cytosol] + Menaquinone 8 [cytosol] → Menaquinol 8 [cytosol] + 2 H+ [periplasm]. Hydrogenase (menaquinone8: 2 protons) (periplasm), encoded by WP_091324312.1 and WP_091324315.1.
- L-Lactate + Ubiquinone-8 → Pyruvate + Ubiquinol-8 in the cytosol. L-Lactate dehydrogenase (ubiquinone) (EC 1.1.2.3), encoded by WP_091324502.1 or WP_091325384.1 or (WP_091324980.1 and WP_091324982.1 and WP_091324984.1).
- L-Lactate + Menaquinone 8 → Menaquinol 8 + Pyruvate in the cytosol. L-Lactate dehydrogenase (menaquinone) (EC 1.1.2.3), encoded by WP_091324502.1 or WP_091325384.1 or (WP_091324980.1 and WP_091324982.1 and WP_091324984.1).
- H+ + Menaquinone 8 + Nicotinamide adenine dinucleotide - reduced → Menaquinol 8 + Nicotinamide adenine dinucleotide in the cytosol. NADH dehydrogenase (menaquinone-8 & 0 protons), encoded by WP_091326267.1.
- H+ + Nicotinamide adenine dinucleotide - reduced + Ubiquinone-8 → Nicotinamide adenine dinucleotide + Ubiquinol-8 in the cytosol. NADH dehydrogenase (ubiquinone-8 ), encoded by WP_091325493.1 or WP_091326267.1.
- H+ + Nicotinamide adenine dinucleotide phosphate - reduced + Ubiquinone-8 → Nicotinamide adenine dinucleotide phosphate + Ubiquinol-8 in the cytosol. NADPH Quinone Reductase (Ubiquinone-8), encoded by WP_091322589.1 or WP_091328738.1.
- Nicotinamide adenine dinucleotide + Nicotinamide adenine dinucleotide phosphate - reduced → Nicotinamide adenine dinucleotide - reduced + Nicotinamide adenine dinucleotide phosphate in the cytosol. NAD transhydrogenase (EC 1.6.1.3), encoded by WP_091327001.1 or (WP_091324252.1 and WP_091324771.1).
- 2 H+ [cytosol] + Nitrate [cytosol] + Ubiquinol-8 [cytosol] → H2O [cytosol] + Nitrite [cytosol] + Ubiquinone-8 [cytosol] + 2 H+ [extracellular space]. Nitrate reductase (Ubiquinol-8), no gene assigned.
- 5 H+ + 3 Nicotinamide adenine dinucleotide - reduced + Nitrite → 2 H2O + 3 Nicotinamide adenine dinucleotide + Ammonium in the cytosol. Nitrite Reductase (NADH) (EC 1.7.1.4), encoded by WP_091326192.1 and WP_091329333.1.
- H+ + Nicotinamide adenine dinucleotide phosphate - reduced + Ubiquinone → Nicotinamide adenine dinucleotide phosphate + Ubiquinol in the cytosol. QRr, encoded by WP_091329209.1.
- Nicotinamide adenine dinucleotide - reduced [cytosol] + Nicotinamide adenine dinucleotide phosphate [cytosol] + 2 H+ [extracellular space] → 2 H+ [cytosol] + Nicotinamide adenine dinucleotide [cytosol] + Nicotinamide adenine dinucleotide phosphate - reduced [cytosol]. NAD(P) transhydrogenase (EC 1.6.1.1), encoded by WP_091324252.1 and WP_091324771.1.
- Nicotinamide adenine dinucleotide - reduced [cytosol] + Nicotinamide adenine dinucleotide phosphate [cytosol] + 2 H+ [periplasm] → 2 H+ [cytosol] + Nicotinamide adenine dinucleotide [cytosol] + Nicotinamide adenine dinucleotide phosphate - reduced [cytosol]. NAD(P) transhydrogenase (periplasm) (EC 1.6.1.1), encoded by WP_091324252.1 and WP_091324771.1.
- H+ + Nicotinamide adenine dinucleotide phosphate - reduced + Oxidized thioredoxin → Nicotinamide adenine dinucleotide phosphate + Reduced thioredoxin in the cytosol. Thioredoxin reductase (NADPH) (EC 1.8.1.9), encoded by WP_091321888.1 or WP_091321901.1 or WP_091327091.1 or WP_091328355.1 or WP_091328962.1.
- 2 H+ [cytosol] + 2 Ferricytochrome c [cytosol] + Ubiquinol [cytosol] → 2 H+ [extracellular space] + 2 Ferrocytochrome c C42H53FeN8O6S2 [cytosol] + Ubiquinone [cytosol]. CYO1a, encoded by WP_091321688.1 and WP_091321690.1 and WP_091321692.1.
- 0.5 O2 + 2 Ferrocytochrome c C42H53FeN8O6S2 → H2O + 2 Ferricytochrome c in the cytosol. CYO1b, encoded by WP_091321684.1 and WP_091321694.1 and WP_091323715.1 and WP_091324445.1.
- 2-Demethylmenaquinol 8 [cytosol] + Dimethyl sulfoxide [extracellular space] → 2-Demethylmenaquinone 8 [cytosol] + Dimethyl sulfide [extracellular space] + H2O [extracellular space]. Dimethyl sulfoxide reductase (Demethylmenaquinol 8), no gene assigned.
- 2-Demethylmenaquinone 8 [cytosol] + 2 H+ [cytosol] + H2 [cytosol] → 2-Demethylmenaquinol 8 [cytosol] + 2 H+ [extracellular space]. Hydrogenase (Demethylmenaquinone-8: 2 protons) (EC 1.18.99.1), encoded by WP_091324312.1 and WP_091324315.1.
- 2-Demethylmenaquinol 8 [cytosol] + Tetrathionate [periplasm] → 2-Demethylmenaquinone 8 [cytosol] + 2 H+ [periplasm] + 2 Thiosulfate [periplasm]. Tetrathionate Dehydrogenase Demethylmenaquinol 8 periplasm, no gene assigned.
- 2-Demethylmenaquinone 8 [cytosol] + 2 H+ [cytosol] + H2 [cytosol] → 2-Demethylmenaquinol 8 [cytosol] + 2 H+ [periplasm]. Hydrogenase (Demethylmenaquinone-8: 2 protons) (periplasm) (EC 1.18.99.1), encoded by WP_091324312.1 and WP_091324315.1.
- 2-Demethylmenaquinone 8 + H+ + Nicotinamide adenine dinucleotide - reduced → 2-Demethylmenaquinol 8 + Nicotinamide adenine dinucleotide in the cytosol. NADH dehydrogenase (demethylmenaquinone-8 & 0 protons), encoded by WP_091326267.1.
- Ubiquinol-8 [cytosol] + 2 H+ [periplasm] + Thiosulfate [periplasm] → 2 H+ [cytosol] + Ubiquinone-8 [cytosol] + Hydrogen sulfide [periplasm] + Sulfite [periplasm]. Thiosulfate Dehydrogenase ubiquinone 8  periplasm, no gene assigned.

Genes: WP_091324134.1, WP_091321688.1, WP_091321690.1, WP_091321692.1, WP_091321684.1, WP_091321694.1, WP_091323715.1, WP_091324445.1, WP_091322507.1, WP_091319769.1, WP_091324312.1, WP_091324315.1, WP_091324502.1, WP_091325384.1, WP_091324980.1, WP_091324982.1, WP_091324984.1, WP_091326267.1, WP_091325493.1, WP_091322589.1, WP_091328738.1, WP_091327001.1, WP_091324252.1, WP_091324771.1, WP_091326192.1, WP_091329333.1, WP_091329209.1, WP_091321888.1, WP_091321901.1, WP_091327091.1, WP_091328355.1, WP_091328962.1

Subsystem: Oxidative Phosphorylation